MapMan bin: Amino acid metabolism > biosynthesis > glutamate family > histidine
Species: Digitaria exilis
Database: MapMan bin assignment (PLAZA 5.0)
Identifier: 4.1.1.2
Parent bin: Amino acid metabolism > biosynthesis > glutamate family
Child terms with annotated genes: Amino acid metabolism > biosynthesis > glutamate family > histidine > ribose-phosphate diphosphokinase (4); Amino acid metabolism > biosynthesis > glutamate family > histidine > ATP phosphoribosyl transferase (4); Amino acid metabolism > biosynthesis > glutamate family > histidine > bifunctional phosphoribosyl-ATP diphosphatase and phosphoribosyl-AMP cyclohydrolase (2); Amino acid metabolism > biosynthesis > glutamate family > histidine > phosphoribosyl-formimino-AICAR-phosphate isomerase (1); Amino acid metabolism > biosynthesis > glutamate family > histidine > imidazoleglycerol-phosphate synthase (3); Amino acid metabolism > biosynthesis > glutamate family > histidine > imidazoleglycerol-phosphate dehydratase (3); Amino acid metabolism > biosynthesis > glutamate family > histidine > histidinol-phosphate aminotransferase (2); Amino acid metabolism > biosynthesis > glutamate family > histidine > histidinol-phosphate phosphatase (1); Amino acid metabolism > biosynthesis > glutamate family > histidine > histidinol dehydrogenase (4)

Amino acid metabolism > biosynthesis > glutamate family > histidine > ribose-phosphate diphosphokinase (4):
Dexi1A01G0025290, Dexi1B01G0024180, Dexi5A01G0025560, Dexi5B01G0025820

Amino acid metabolism > biosynthesis > glutamate family > histidine > ATP phosphoribosyl transferase (4):
Dexi2A01G0021260 Dexi2B01G0019880 Dexi9A01G0047910 Dexi9B01G0047320

Amino acid metabolism > biosynthesis > glutamate family > histidine > bifunctional phosphoribosyl-ATP diphosphatase and phosphoribosyl-AMP cyclohydrolase (2):
Dexi5A01G0012990, Dexi5B01G0013280

Amino acid metabolism > biosynthesis > glutamate family > histidine > phosphoribosyl-formimino-AICAR-phosphate isomerase (1):
Dexi3A01G0024520

Amino acid metabolism > biosynthesis > glutamate family > histidine > imidazoleglycerol-phosphate synthase (3):
DexiUA01G0026190, Dexi9A01G0040910, Dexi9B01G0040020

Amino acid metabolism > biosynthesis > glutamate family > histidine > imidazoleglycerol-phosphate dehydratase (3):
Dexi7A01G0018970, Dexi7B01G0019760, DexiUA01G0026190

Amino acid metabolism > biosynthesis > glutamate family > histidine > histidinol-phosphate aminotransferase (2):
- Dexi3A01G0033060
- Dexi3B01G0034480

Amino acid metabolism > biosynthesis > glutamate family > histidine > histidinol-phosphate phosphatase (1):
Dexi5A01G0011700

Amino acid metabolism > biosynthesis > glutamate family > histidine > histidinol dehydrogenase (4):
Dexi9A01G0006280, Dexi9A01G0045220, Dexi9B01G0005970, Dexi9B01G0044480
